Pathway: Valine, leucine and isoleucine biosynthesis - Shewanella maritima
KEGG pathway smai00290
Organism: Shewanella maritima (Prokaryotes > Bacteria > other Gammaproteobacteria > Shewanella)
Projected from a reference pathway through KEGG orthologs, so not all of it need apply to this organism.
Class: Metabolism > Amino acid metabolism

Valine/isoleucine biosynthesis, pyruvate => valine / 2-oxobutanoate => isoleucine (module M00019, complete in this genome)
1. Pyruvate => (S)-2-Acetolactate. (S)-2-Acetolactate + CO2 <=> 2 Pyruvate (R00226, EC 2.2.1.6). Catalysed by acetolactate synthase I/II/III large subunit: EXU30_01140, EXU30_12855; acetolactate synthase I/III small subunit: ilvN (EXU30_01145); acetolactate synthase II small subunit: ilvM (EXU30_12860).
2. (S)-2-Acetolactate <=> 3-Hydroxy-3-methyl-2-oxobutanoic acid (R05071, EC 1.1.1.86). Catalysed by ketol-acid reductoisomerase: ilvC (EXU30_12845).
3. 3-Hydroxy-3-methyl-2-oxobutanoic acid <=> (R)-2,3-Dihydroxy-3-methylbutanoate. (R)-2,3-Dihydroxy-3-methylbutanoate + NADP+ <=> 3-Hydroxy-3-methyl-2-oxobutanoic acid + NADPH + H+ (R04440, EC 1.1.1.86). Catalysed by ketol-acid reductoisomerase: ilvC.
* Alternative to steps 2-3: (S)-2-Acetolactate => (R)-2,3-Dihydroxy-3-methylbutanoate. (R)-2,3-Dihydroxy-3-methylbutanoate + NADP+ <=> (S)-2-Acetolactate + NADPH + H+ (R04439, EC 1.1.1.86). Catalysed by ketol-acid reductoisomerase: ilvC.
4. (R)-2,3-Dihydroxy-3-methylbutanoate => 3-Methyl-2-oxobutanoic acid. (R)-2,3-Dihydroxy-3-methylbutanoate <=> 3-Methyl-2-oxobutanoic acid + H2O (R04441, EC 4.2.1.9). Catalysed by dihydroxy-acid dehydratase: EXU30_12865.
5. 3-Methyl-2-oxobutanoic acid => L-Valine. L-Valine + 2-Oxoglutarate <=> 3-Methyl-2-oxobutanoic acid + L-Glutamate (R01214, EC 2.6.1.42). Catalysed by branched-chain amino acid aminotransferase: EXU30_12815.
6. New starting compound: 2-Oxobutanoate => (S)-2-Aceto-2-hydroxybutanoate. Pyruvate + 2-Oxobutanoate <=> (S)-2-Aceto-2-hydroxybutanoate + CO2 (R08648, EC 2.2.1.6). Catalysed by acetolactate synthase I/II/III large subunit: EXU30_01140, EXU30_12855; acetolactate synthase I/III small subunit: ilvN; acetolactate synthase II small subunit: ilvM.
7. (S)-2-Aceto-2-hydroxybutanoate <=> (R)-3-Hydroxy-3-methyl-2-oxopentanoate (R05069, EC 1.1.1.86). Catalysed by ketol-acid reductoisomerase: ilvC.
8. (R)-3-Hydroxy-3-methyl-2-oxopentanoate <=> (R)-2,3-Dihydroxy-3-methylpentanoate. (R)-2,3-Dihydroxy-3-methylpentanoate + NADP+ <=> (R)-3-Hydroxy-3-methyl-2-oxopentanoate + NADPH + H+ (R05068, EC 1.1.1.86). Catalysed by ketol-acid reductoisomerase: ilvC.
9. (R)-2,3-Dihydroxy-3-methylpentanoate => (S)-3-Methyl-2-oxopentanoic acid. (R)-2,3-Dihydroxy-3-methylpentanoate <=> (S)-3-Methyl-2-oxopentanoic acid + H2O (R05070, EC 4.2.1.9). Catalysed by dihydroxy-acid dehydratase: EXU30_12865.
10. (S)-3-Methyl-2-oxopentanoic acid => L-Isoleucine. L-Isoleucine + 2-Oxoglutarate <=> (S)-3-Methyl-2-oxopentanoic acid + L-Glutamate (R02199, EC 2.6.1.42). Catalysed by branched-chain amino acid aminotransferase: EXU30_12815.

Leucine biosynthesis, 2-oxoisovalerate => 2-oxoisocaproate (module M00432, complete in this genome)
1. 3-Methyl-2-oxobutanoic acid + Acetyl-CoA => alpha-Isopropylmalate. alpha-Isopropylmalate + CoA <=> Acetyl-CoA + 3-Methyl-2-oxobutanoic acid + H2O (R01213, EC 2.3.3.13). Catalysed by 2-isopropylmalate synthase: EXU30_11425.
2. alpha-Isopropylmalate <=> (2R,3S)-3-Isopropylmalate. alpha-Isopropylmalate <=> 2-Isopropylmaleate + H2O (R03968, EC 4.2.1.33). Catalysed by 3-isopropylmalate/(R)-2-methylmalate dehydratase large subunit: leuC (EXU30_11435); 3-isopropylmalate/(R)-2-methylmalate dehydratase small subunit: leuD (EXU30_11440). Then: (2R,3S)-3-Isopropylmalate <=> 2-Isopropylmaleate + H2O (R04001, EC 4.2.1.33). Catalysed by 3-isopropylmalate/(R)-2-methylmalate dehydratase large subunit: leuC; 3-isopropylmalate/(R)-2-methylmalate dehydratase small subunit: leuD.
3. (2R,3S)-3-Isopropylmalate => 4-Methyl-2-oxopentanoate. (2R,3S)-3-Isopropylmalate + NAD+ <=> (2S)-2-Isopropyl-3-oxosuccinate + NADH + H+ (R04426, EC 1.1.1.85). Catalysed by 3-isopropylmalate dehydrogenase: leuB (EXU30_11430). Then: 4-Methyl-2-oxopentanoate + CO2 <=> (2S)-2-Isopropyl-3-oxosuccinate (R01652). Non-enzymatic.

Isoleucine biosynthesis, pyruvate => 2-oxobutanoate (module M00535, partly present)
1. Pyruvate => (R)-2-Methylmalate. Reaction R07399. No gene is listed for this step.
2. (R)-2-Methylmalate => 2-Methylmaleate. (R)-2-Methylmalate <=> 2-Methylmaleate + H2O (R03896, EC 4.2.1.35). Catalysed by 3-isopropylmalate/(R)-2-methylmalate dehydratase large subunit: leuC; 3-isopropylmalate/(R)-2-methylmalate dehydratase small subunit: leuD.
3. 2-Methylmaleate => D-erythro-3-Methylmalate. 2-Methylmaleate + H2O <=> D-erythro-3-Methylmalate (R03898, EC 4.2.1.35). Catalysed by 3-isopropylmalate/(R)-2-methylmalate dehydratase large subunit: leuC; 3-isopropylmalate/(R)-2-methylmalate dehydratase small subunit: leuD.
4. D-erythro-3-Methylmalate => 2-Oxobutanoate. 2-Oxobutanoate + CO2 + NADH + H+ <=> D-erythro-3-Methylmalate + NAD+ (R00994, EC 1.1.1.85). Catalysed by 3-isopropylmalate dehydrogenase: leuB.

Further reactions
* L-Threonine => 2-Oxobutanoate. L-Threonine <=> 2-Oxobutanoate + Ammonia (R00996, EC 4.3.1.19). Catalysed by threonine dehydratase: ilvA (EXU30_12870).
* 3-Methyl-2-oxobutanoic acid <=> L-Valine. L-Valine + Pyruvate <=> 3-Methyl-2-oxobutanoic acid + L-Alanine (R01215, EC 2.6.1.66). Catalysed by alanine-synthesizing transaminase: EXU30_19555.
* 3-Methyl-2-oxobutanoic acid => L-Valine. L-Valine + H2O + NAD+ <=> 3-Methyl-2-oxobutanoic acid + Ammonia + NADH + H+ (R01434, EC 1.4.1.9). Catalysed by leucine dehydrogenase: EXU30_19120.
* (S)-3-Methyl-2-oxopentanoic acid => L-Isoleucine. L-Isoleucine + NAD+ + H2O <=> (S)-3-Methyl-2-oxopentanoic acid + Ammonia + NADH + H+ (R02196, EC 1.4.1.9). Catalysed by leucine dehydrogenase: EXU30_19120.
* L-Leucine <=> 4-Methyl-2-oxopentanoate. L-Leucine + H2O + NAD+ <=> 4-Methyl-2-oxopentanoate + Ammonia + NADH + H+ (R01088, EC 1.4.1.9). Catalysed by leucine dehydrogenase: EXU30_19120.
* L-Leucine <=> 4-Methyl-2-oxopentanoate. L-Leucine + 2-Oxoglutarate <=> 4-Methyl-2-oxopentanoate + L-Glutamate (R01090, EC 2.6.1.42). Catalysed by branched-chain amino acid aminotransferase: EXU30_12815.

Modules complete in this genome
* Valine/isoleucine biosynthesis, pyruvate => valine / 2-oxobutanoate => isoleucine (M00019)
* Isoleucine biosynthesis, threonine => 2-oxobutanoate => isoleucine (M00570)
* Leucine biosynthesis, 2-oxoisovalerate => 2-oxoisocaproate (M00432)
